A KEGG organism pathway
Organism: Parageobacillus thermoglucosidasius C56-YS93 (Prokaryotes > Bacteria > Bacilli > Parageobacillus)
The steps and any description are KEGG's general ones. This genome's genes are matched to them by orthology.

Interactions and regulation (reference wiring, genes placed by orthology):
* beta-Lactam antibiotics inhibits Geoth_1503 [mrcA], Geoth_0856 [pbp1b], Geoth_3592 [acrB] and Geoth_3629 [abcA].
* beta-Lactam antibiotics indirectly activates Geoth_2278 [oppA] group (Geoth_2278 [oppA], Geoth_3054 [oppA], Geoth_2282 [oppB], Geoth_3053 [oppB], Geoth_2281 [oppC], Geoth_3052 [oppC], Geoth_2280 [oppD], Geoth_3051 [oppD], Geoth_3050 [oppF]).
* Geoth_2278 [oppA] group indirectly activates Geoth_2450 [nagZ].

Genes:
* Geoth_2450: Beta-N-acetylhexosaminidase [K01207; EC 3.2.1.52]
* Geoth_2278: ABC-type transporter, periplasmic subunit [K15580]
* Geoth_3054: ABC-type transporter, periplasmic subunit [K15580]
* Geoth_2282: ABC-type transporter, integral membrane subunit [K15581]
* Geoth_3053: ABC-type transporter, integral membrane subunit [K15581]
* Geoth_2281: ABC-type transporter, integral membrane subunit [K15582]
* Geoth_3052: ABC-type transporter, integral membrane subunit [K15582]
* Geoth_2280: oligopeptide/dipeptide ABC transporter, ATPase subunit [K15583]
* Geoth_3051: oligopeptide/dipeptide ABC transporter, ATPase subunit [K15583]
* Geoth_3050: oligopeptide/dipeptide ABC transporter, ATPase subunit [K10823]
* Geoth_3592: acriflavin resistance protein [K18138]
* Geoth_3629: Xenobiotic-transporting ATPase [K18104; EC 7.6.2.2]
* Geoth_1503: penicillin-binding protein, 1A family [K05366; EC 2.4.99.28, 3.4.16.4]
* Geoth_0856: Peptidoglycan glycosyltransferase [K03693]

The pathway described above: beta-Lactam resistance - Parageobacillus thermoglucosidasius C56-YS93
KEGG pathway gth01501
Class: Human Diseases > Drug resistance: antimicrobial
